Heme O biosynthesis in Larkinella arboricola

Class: Porphyrin-containing compound metabolism. Proteins placed by automatic annotation (unreviewed entries).

Sub-pathway: heme O from protoheme
Step 1 of 1: heme o synthase (EC 2.5.1.141). Genes: ctaB (LX87_00293, A0A327X564)
  heme b + (2E,6E)-farnesyl diphosphate + H2O = Fe(II)-heme o + diphosphate [RHEA:28070]
